Murein Recycling in Candidimonas nitroreducens SC 089
Subsystem of EMBL GEMs Candidimonas nitroreducens SC 089, a genome-scale metabolic model of Candidimonas nitroreducens SC 089. It holds 30 reactions and 20 genes.
The model file names no subsystems; reactions are grouped by the subsystem or pathway that their identifiers have in BiGG, VMH, KEGG or MetaCyc, so a group may be only a fragment of its pathway.

reaction | equation | compartment | EC | gene rule | PMID
ALAALAD: D-alanine-D-alanine dipeptidase | D-Alanyl-D-alanine + H2O → 2 D-Alanine | cytosol | 3.4.13.22 | WP_088602742.1 | -
MDDEP3pp: Murein D,D-endopeptidase (murein5px4p) (periplasm) | H2O + Two disacharide linked murein units, pentapeptide crosslinked tetrapeptide (A2pm->D-ala) (middle of chain) → Two linked disacharide pentapeptide and tetrapeptide murein units (uncrosslinked, middle of chain) | periplasm | - | WP_088601367.1 or WP_088602938.1 | -
MDDEP4pp: Murein D,D-endopeptidase (murein4px4px4p) (periplasm) | H2O + Three disacharide linked murein units (tetrapeptide crosslinked tetrapeptide (A2pm->D-ala) & tetrapeptide corsslinked tetrapeptide (A2pm->D-ala)) (middle of chain) → Three disacharide linked murein units (tetrapeptide crosslinked tetrapeptide (A2pm->D-ala), one uncrosslinked tetrapaptide) (middle of chain) | periplasm | - | WP_088601367.1 or WP_088602938.1 | -
MLTGY4pp: Murein lytic transglycosylase (murein4px4p4p) (periplasm) | Three disacharide linked murein units (tetrapeptide crosslinked tetrapeptide (A2pm->D-ala), one uncrosslinked tetrapaptide) (middle of chain) → N-Acetyl-D-glucosamine(anhydrous)N-Acetylmuramyl-tetrapeptide + Two disacharide linked murein units, tetrapeptide corsslinked tetrapeptide (A2pm->D-ala) (middle of chain) | periplasm | - | WP_088601947.1 or WP_088603222.1 or WP_088603953.1 or WP_088603988.1 or WP_088604211.1 | -
AGM4PApp: N-Acetyl-D-glucosamine(anhydrous)N-Acetylmuramyl-tetrapeptide amidase (periplasm) | N-Acetyl-D-glucosamine(anhydrous)N-Acetylmuramyl-tetrapeptide + H2O → L-alanine-D-glutamate-meso-2,6-diaminoheptanedioate-D-alanine + N-Acetyl-D-glucosamine(anhydrous)N-Acetylmuramic acid | periplasm | - | WP_088603570.1 | -
AGMt2pp: GlcNAc-anhMurNAc transport in via proton symport (periplasm) | N-Acetyl-D-glucosamine(anhydrous)N-Acetylmuramic acid [periplasm] + H+ [periplasm] → N-Acetyl-D-glucosamine(anhydrous)N-Acetylmuramic acid [cytosol] + H+ [cytosol] | several | - | WP_088604027.1 | -
AGMH: N-Acetyl-D-glucosamine(anhydrous)N-Acetylmuramyl beta -1,4-N-acetylglucosaminidase | N-Acetyl-D-glucosamine(anhydrous)N-Acetylmuramic acid + H2O → N-Acetyl-D-glucosamine + 1,6-anhydrous-N-Acetylmuramate | cytosol | - | WP_088601909.1 | -
ACGAMK: N-acetylglucosamine kinase | N-Acetyl-D-glucosamine + ATP → N-Acetyl-D-glucosamine 6-phosphate + ADP + H+ | cytosol | 2.7.1.59 | - | -
ANHMK: 1,6-anhydrous-N-Acetylmuramate kinase | 1,6-anhydrous-N-Acetylmuramate + ATP + H2O → N-acetylmuramate 6-phosphate + ADP + H+ | cytosol | - | WP_088604186.1 | -
AGM4Pt2pp: GlcNAc-anhMurNAc tetrapeptide transport in via proton symport (periplasm) | N-Acetyl-D-glucosamine(anhydrous)N-Acetylmuramyl-tetrapeptide [periplasm] + H+ [periplasm] → N-Acetyl-D-glucosamine(anhydrous)N-Acetylmuramyl-tetrapeptide [cytosol] + H+ [cytosol] | several | - | WP_088604027.1 | -
AGM4PA: N-Acetyl-D-glucosamine(anhydrous)N-Acetylmuramyl-tetrapeptide amidase | N-Acetyl-D-glucosamine(anhydrous)N-Acetylmuramyl-tetrapeptide + H2O → L-alanine-D-glutamate-meso-2,6-diaminoheptanedioate-D-alanine + N-Acetyl-D-glucosamine(anhydrous)N-Acetylmuramic acid | cytosol | - | WP_088603067.1 | -
4PCP: Tetrapeptide L,D-carboxypeptidase | L-alanine-D-glutamate-meso-2,6-diaminoheptanedioate-D-alanine + H2O → L-alanine-D-glutamate-meso-2,6-diaminoheptanedioate + D-Alanine | cytosol | - | WP_088601775.1 | -
UM3PL: UDP-N-acetylmuramate:L-alanyl-gamma-D-glutamyl-meso-diaminopimelate ligase | L-alanine-D-glutamate-meso-2,6-diaminoheptanedioate + ATP + UDP-N-acetylmuramate → ADP + H+ + Phosphate + UDP-N-acetylmuramoyl-L-alanyl-D-gamma-glutamyl-meso-2,6-diaminopimelate | cytosol | - | WP_088604127.1 | -
UM4PL: UDP-N-acetylmuramate:L-alanyl-gamma-D-glutamyl-meso-diaminopimelate-D-alanine ligase | L-alanine-D-glutamate-meso-2,6-diaminoheptanedioate-D-alanine + ATP + UDP-N-acetylmuramate → ADP + H+ + Phosphate + UDP-N-acetylmuramoyl-L-alanyl-D-gamma-glutamyl-meso-2,6-diaminopimelate-D-alanine | cytosol | - | WP_088604127.1 | -
UM4PCP: UDP-N-acetylmuramoyl-L-alanyl-D-gamma-glutamyl-meso-2,6-diaminopimelate-D-alanine L,D-carboxypeptidase | H2O + UDP-N-acetylmuramoyl-L-alanyl-D-gamma-glutamyl-meso-2,6-diaminopimelate-D-alanine → D-Alanine + UDP-N-acetylmuramoyl-L-alanyl-D-gamma-glutamyl-meso-2,6-diaminopimelate | cytosol | - | WP_088601775.1 | -
AGM4PCP: N-Acetyl-D-glucosamine(anhydrous)N-Acetylmuramyl-tetrapeptide L,D-carboxypeptidase | N-Acetyl-D-glucosamine(anhydrous)N-Acetylmuramyl-tetrapeptide + H2O → D-Alanine + N-Acetyl-D-glucosamine(anhydrous)N-Acetylmuramyl-tripeptide | cytosol | - | WP_088601775.1 | -
AGM3PA: N-Acetyl-D-glucosamine(anhydrous)N-Acetylmuramyl-tripeptide amidase | N-Acetyl-D-glucosamine(anhydrous)N-Acetylmuramyl-tripeptide + H2O → L-alanine-D-glutamate-meso-2,6-diaminoheptanedioate + N-Acetyl-D-glucosamine(anhydrous)N-Acetylmuramic acid | cytosol | - | WP_088603067.1 | -
AGM3PH: N-Acetyl-D-glucosamine(anhydrous)N-Acetylmuramyl-tripeptide beta -1,4-N-acetylglucosaminidase | N-Acetyl-D-glucosamine(anhydrous)N-Acetylmuramyl-tripeptide + H2O → N-Acetyl-D-glucosamine + 1,6-anhydrous-N-Acetylmuramyl-tripeptide | cytosol | - | WP_088601909.1 | -
AM3PA: Anhydrous-N-Acetylmuramyl-tripeptide amidase | 1,6-anhydrous-N-Acetylmuramyl-tripeptide + H2O → L-alanine-D-glutamate-meso-2,6-diaminoheptanedioate + 1,6-anhydrous-N-Acetylmuramate | cytosol | - | WP_088603067.1 | -
AGM4PH: N-Acetyl-D-glucosamine(anhydrous)N-Acetylmuramyl-tetrapeptide beta -1,4-N-acetylglucosaminidase | N-Acetyl-D-glucosamine(anhydrous)N-Acetylmuramyl-tetrapeptide + H2O → N-Acetyl-D-glucosamine + 1,6-anhydrous-N-Acetylmuramyl-tetrapeptide | cytosol | - | WP_088601909.1 | -
AM4PA: Anhydrous-N-Acetylmuramyl-tetrapeptide amidase | 1,6-anhydrous-N-Acetylmuramyl-tetrapeptide + H2O → L-alanine-D-glutamate-meso-2,6-diaminoheptanedioate-D-alanine + 1,6-anhydrous-N-Acetylmuramate | cytosol | - | WP_088603067.1 | -
AM4PCP: Anhydrous-N-Acetylmuramyl-tetrapeptide L,D-carboxypeptidase | 1,6-anhydrous-N-Acetylmuramyl-tetrapeptide + H2O → D-Alanine + 1,6-anhydrous-N-Acetylmuramyl-tripeptide | cytosol | - | WP_088601775.1 | -
MDDEP1pp: Murein D,D-endopeptidase (murein4px4p) (periplasm) | H2O + Two disacharide linked murein units, tetrapeptide corsslinked tetrapeptide (A2pm->D-ala) (middle of chain) → Two linked disacharide tetrapeptide murein units (uncrosslinked, middle of chain) | periplasm | - | WP_088601367.1 or WP_088602938.1 | -
MLTGY1pp: Murein lytic transglycosylase (murein4p4p) (periplasm) | Two linked disacharide tetrapeptide murein units (uncrosslinked, middle of chain) → 2 N-Acetyl-D-glucosamine(anhydrous)N-Acetylmuramyl-tetrapeptide | periplasm | - | WP_088601947.1 or WP_088603222.1 or WP_088603953.1 or WP_088603988.1 or WP_088604211.1 | -
MLDEP1pp: Murein L,D-endopeptidase (murein3px3p) (periplasm) | H2O + Two disacharide linked murein units, tripeptide crosslinked tripeptide (A2pm->A2pm) (middle of chain) → Two linked disacharide tripeptide murein units (uncrosslinked, middle of chain) | periplasm | - | WP_088602846.1 or WP_088603613.1 or WP_088604187.1 or WP_088604347.1 or WP_088604816.1 | -
MLTGY3pp: Murein lytic transglycosylase (murein3p3p) (periplasm) | Two linked disacharide tripeptide murein units (uncrosslinked, middle of chain) → 2 N-Acetyl-D-glucosamine(anhydrous)N-Acetylmuramyl-tripeptide | periplasm | - | WP_088601947.1 or WP_088603222.1 or WP_088603953.1 or WP_088603988.1 or WP_088604211.1 | -
AGM3PApp: N-Acetyl-D-glucosamine(anhydrous)N-Acetylmuramyl-tripeptide amidase (periplasm) | N-Acetyl-D-glucosamine(anhydrous)N-Acetylmuramyl-tripeptide + H2O → L-alanine-D-glutamate-meso-2,6-diaminoheptanedioate + N-Acetyl-D-glucosamine(anhydrous)N-Acetylmuramic acid | periplasm | - | WP_088603570.1 | -
AGM3Pt2pp: GlcNAc-anhMurNAc tripeptide transport in via proton symport (periplasm) | N-Acetyl-D-glucosamine(anhydrous)N-Acetylmuramyl-tripeptide [periplasm] + H+ [periplasm] → N-Acetyl-D-glucosamine(anhydrous)N-Acetylmuramyl-tripeptide [cytosol] + H+ [cytosol] | several | - | WP_088604027.1 | -
MLDEP2pp: Murein L,D-endopeptidase (murein5px3p) (periplasm) | H2O + Two disacharide linked murein units, pentapeptide corsslinked tripeptide (A2pm->A2pm) (middle of chain) → Two linked disacharide pentapeptide and tripeptide murein units (uncrosslinked, middle of chain) | periplasm | - | WP_088602846.1 or WP_088603613.1 or WP_088604187.1 or WP_088604347.1 or WP_088604816.1 | -
MLTGY2pp: Murein lytic transglycosylase (murein4p3p) (periplasm) | Two linked disacharide tetrapeptide and tripeptide murein units (uncrosslinked, middle of chain) → N-Acetyl-D-glucosamine(anhydrous)N-Acetylmuramyl-tripeptide + N-Acetyl-D-glucosamine(anhydrous)N-Acetylmuramyl-tetrapeptide | periplasm | - | WP_088601947.1 or WP_088603222.1 or WP_088603953.1 or WP_088603988.1 or WP_088604211.1 | -

Genes: WP_088601775.1, WP_088603067.1, WP_088603570.1, WP_088601909.1, WP_088604027.1, WP_088602742.1, WP_088604186.1, WP_088601367.1, WP_088602938.1, WP_088602846.1, WP_088603613.1, WP_088604187.1, WP_088604347.1, WP_088604816.1, WP_088601947.1, WP_088603222.1, WP_088603953.1, WP_088603988.1, WP_088604211.1, WP_088604127.1